MapMan bin: Cell cycle organisation > DNA replication > initiation > replicated DNA checkpoint protein (TopBP1)
Species: Hordeum vulgare
Database: MapMan bin assignment (PLAZA 5.0)
Identifier: 13.2.2.4
Parent bin: Cell cycle organisation > DNA replication > initiation

Genes assigned to this bin (3):
- Horvu_MOREX_2H01G562600
- Horvu_MOREX_2H01G099400
- Horvu_MOREX_6H01G112600
